EMBL GEMs Bartonella rattimassiliensis 15908: Folate Metabolism
Organism: Bartonella rattimassiliensis 15908
9 reactions and 5 genes.
The model file names no subsystems; reactions are grouped by the subsystem or pathway that their identifiers have in BiGG, VMH, KEGG or MetaCyc, so a group may be only a fragment of its pathway.

1. Folate reductase, EC 1.5.1.3
   NADPH + Folate → 7,8-Dihydrofolate + NADP+  (cytosol)
   Genes: WP_007347806.1

2. Formimidoyltransferase cyclodeaminase reversible, EC 4.3.1.4
   2 H+ + 5forthf c → 5,10-Methenyltetrahydrofolate + Ammonium  (cytosol)

3. Methenyltetrahydrofolate cyclohydrolase, EC 3.5.4.9
   H2O + 5,10-Methenyltetrahydrofolate ⇌ 10-Formyltetrahydrofolate + H+  (cytosol)
   Genes: WP_007347387.1 or WP_007347959.1

4. Methylenetetrahydrofolate dehydrogenase (NADP), EC 1.5.1.5
   5,10-Methylenetetrahydrofolate + NADP+ ⇌ 5,10-Methenyltetrahydrofolate + NADPH  (cytosol)
   Genes: WP_007347959.1

5. Tetrahydrofolate aminomethyltransferase, EC 2.1.2.10
   H2O + 5,10-Methenyltetrahydrofolate → 5-Formyltetrahydrofolate + H+  (cytosol)
   Genes: WP_007346721.1

6. Aminomethyltransferase, EC 2.1.2.10
   5-Formyltetrahydrofolate + H+ → H2O + 5,10-Methenyltetrahydrofolate  (cytosol)
   Genes: WP_007346344.1

7. Glycolaldehyde dehydrogenase, EC 1.2.1.21
   Glycolaldehyde + H2O + NAD+ → Glycolate + 2 H+ + NADH  (cytosol)

8. Formimidoyltransferase cyclodeaminase, EC 4.3.1.4
   L-Glutamate + 5forthf c ⇌ H+ + 5,6,7,8-Tetrahydrofolate + N-Formimidoyl-L-glutamate  (cytosol)

9. Formate-tetrahydrofolate ligase, EC 6.3.4.3
   ATP + Formate + 5,6,7,8-Tetrahydrofolate → 10-Formyltetrahydrofolate + ADP + Phosphate  (cytosol)
   Genes: WP_007347387.1

Genes: WP_007347806.1, WP_007346344.1, WP_007347387.1, WP_007347959.1, WP_007346721.1